DTMP biosynthesis via salvage pathway in Shimia litoralis

Class: Pyrimidine metabolism. Proteins placed by automatic annotation (unreviewed entries).

Sub-pathway: dTMP from thymine
Step 1 of 2: thymidine phosphorylase (EC 2.4.2.4); pyrimidine-nucleoside phosphorylase (EC 2.4.2.2). Genes: deoA (FAP39_05105, A0A4U7N6I6)
  thymidine + phosphate = 2-deoxy-alpha-D-ribose 1-phosphate + thymine [RHEA:16037]
